# Protein homeostasis > ubiquitin-proteasome system > membrane-associated protein degradation > CDC48-NPL4-UFD1 chaperone complex

Organism: Zea mays
Source: MapMan bin assignment (PLAZA 5.0)

Protein homeostasis > ubiquitin-proteasome system > membrane-associated protein degradation > CDC48-NPL4-UFD1 chaperone complex > platform ATPase component CDC48 (9):
- LOC100279295 (Cell division control protein 48 homolog C)
- LOC100192818 (cell division control protein 48 homolog B)
- LOC103639569 (cell division control protein 48 homolog E)
- LOC103653431 (cell division cycle protein 48 homolog)
- pco097024a (Cell division control protein 48 homolog D)
- LOC103633408 (cell division control protein 48 homolog C)
- LOC100279266 (uncharacterized LOC100279266)
- LOC100382880 (Cell division cycle protein 48)
- LOC100278319 (uncharacterized LOC100278319)

Protein homeostasis > ubiquitin-proteasome system > membrane-associated protein degradation > CDC48-NPL4-UFD1 chaperone complex > component UFD1 (3):
- LOC100282176 (uncharacterized LOC100282176)
- LOC100282805 (uncharacterized LOC100282805)
- Zm00001eb124490

Protein homeostasis > ubiquitin-proteasome system > membrane-associated protein degradation > CDC48-NPL4-UFD1 chaperone complex > component NPL4 (3):
- LOC100194136 (NPL4 family)
- LOC100273080 (uncharacterized LOC100273080)
- Zm00001eb098320

Identifier: 19.2.4.1
Parent bin: Protein homeostasis > ubiquitin-proteasome system > membrane-associated protein degradation
Child terms with annotated genes: Protein homeostasis > ubiquitin-proteasome system > membrane-associated protein degradation > CDC48-NPL4-UFD1 chaperone complex > platform ATPase component CDC48 (9); Protein homeostasis > ubiquitin-proteasome system > membrane-associated protein degradation > CDC48-NPL4-UFD1 chaperone complex > component UFD1 (3); Protein homeostasis > ubiquitin-proteasome system > membrane-associated protein degradation > CDC48-NPL4-UFD1 chaperone complex > component NPL4 (3)
